Pathway: Toll-like receptor signaling pathway - Amphiprion ocellaris (clown anemonefish)
KEGG pathway aoce04620
Organism: Amphiprion ocellaris (clown anemonefish) (Eukaryotes > Animals > Fishes > other Teleostei)
Projected from a reference pathway through KEGG orthologs, so not all of it need apply to this organism.
Class: Organismal Systems > Immune system

Specific families of pattern recognition receptors are responsible for detecting microbial pathogens and generating innate immune responses. Toll-like receptors (TLRs) are membrane-bound receptors identified as homologs of Toll in Drosophila. Mammalian TLRs are expressed on innate immune cells, such as macrophages and dendritic cells, and respond to the membrane components of Gram-positive or Gram-negative bacteria. Pathogen recognition by TLRs provokes rapid activation of innate immunity by inducing production of proinflammatory cytokines and upregulation of costimulatory molecules. TLR signaling pathways are separated into two groups: a MyD88-dependent pathway that leads to the production of proinflammatory cytokines with quick activation of NF-{kappa}B and MAPK, and a MyD88-independent pathway associated with the induction of IFN-beta and IFN-inducible genes, and maturation of dendritic cells with slow activation of NF-{kappa}B and MAPK.

[Interactions and regulation (reference wiring, genes placed by orthology)]
tlr1 binds tlr18/tlr2.
tlr18/tlr2 activates rac1/111576185 [RAC1] and the complex of myd88 + tollip + tirap.
rac1/111576185 [RAC1] activates pik3cb group (pik3cb, pik3cd, pik3r3b, pik3r2, pik3r1, 111581473 [PIK3CA_B_D], zgc:158659, 111588464 [PIK3CA_B_D], 111569137 [PIK3R1_2_3], 111573943 [PIK3R1_2_3], 111587052 [PIK3R1_2_3]).
pik3cb group indirectly activates akt2 group (akt2, akt1, akt3a, akt3b, 111584424 [AKT], 129348407 [AKT]).
akt2 group indirectly activates nfkb1/rela.
nfkb1/rela induces expression of tnfa/tnfb, 111580399 [IL1B]/111583887 [IL1B], zmp:0000001127 group (zmp:0000001127, il12b2, il12bb, il12ba), 111567845 [IL8] group (111567845 [IL8], 111567847 [IL8], 111580213 [IL8], 111587724 [IL8]) and 111562942 [CCL4].
111583634 [TLR6] binds tlr18/tlr2.
myd88 activates fadd and the complex of irak1 + irak4.
fadd activates casp10 group (casp10, casp8, 111588089 [CASP8], 111588107 [CASP8]).
The complex of irak1 + irak4 activates traf6.
traf6 activates map3k7 and irf5.
map3k7 activates ikbkb, map2k6/111564651 [MAP2K6] and map2k4b/map2k4a/map2k7 by phosphorylation.
ikbkb phosphorylates nfkbiab/111577551 [NFKBIA].
nfkbiab/111577551 [NFKBIA] inhibits nfkb1/rela.
map2k4b/map2k4a/map2k7 phosphorylates mapk9 group (mapk9, mapk10, mapk8a, mapk8b).
mapk9 group phosphorylates fosaa group (fosaa, jun, 111583367 [FOS], 111583368 [FOS], 111587627 [JUN]).
fosaa group induces expression of tnfa/tnfb, 111580399 [IL1B]/111583887 [IL1B], zmp:0000001127 group, 111567845 [IL8] group and 111562942 [CCL4].
map2k6/111564651 [MAP2K6] phosphorylates mapk12b group (mapk12b, mapk11, mapk14a, mapk13, mapk14b, mapk12a, zgc:171775).
mapk12b group activates fosaa group.
irf5 induces expression of tnfa/tnfb, 111580399 [IL1B]/111583887 [IL1B], zmp:0000001127 group, 111567845 [IL8] group and 111570784 [IFNA]/111570786 [IFNA].
irf5 is linked to 111562942 [CCL4] (relation type not given).
The complex of myd88 + tirap activates traf6.
tab1 binds tab2 and map3k7.
The complex of ikbkb + 111567460 [IKBKA]/111581409 [IKBKA] + ikbkg activates nfkb1.
ripk1l inhibits traf6.
map3k8 inhibits nfkb1.
map3k8 phosphorylates map2k1/map2k2a/map2k2b.
map2k1/map2k2a/map2k2b phosphorylates mapk3/mapk1.
mapk3/mapk1 activates fosaa group.
tlr3 activates ticam1.
ticam1 activates traf3 and the complex of traf6 + ripk1l.
The complex of traf6 + ripk1l activates map3k7.
traf3 activates the complex of tbk1 + ikbke.
The complex of tbk1 + ikbke activates irf7 and irf3 by phosphorylation.
irf7 induces expression of 111570784 [IFNA]/111570786 [IFNA].
irf3 induces expression of cd40/tnfrsf18.
tlr9/tlr7/111583413 [TLR8] binds myd88.
myd88 activates irak1.
irak4 binds traf6.
irak4 activates irak1 by phosphorylation.
irak1 activates irf7 by phosphorylation.
traf6 activates irf7 by phosphorylation.
111567460 [IKBKA]/111581409 [IKBKA] phosphorylates irf7.
111570784 [IFNA]/111570786 [IFNA] activates 111588460 [IFNAR2]/111588622 [IFNAR2].
111588460 [IFNAR2]/111588622 [IFNAR2] activates jak1 and tyk2.
tyk2 activates the complex of stat2 + stat1a/111563285 [STAT1].
jak1 activates the complex of stat2 + stat1a/111563285 [STAT1].

[Genes]
111562942: C-C motif chemokine 4-like [K12964]
111563285: signal transducer and activator of transcription 1-alpha/beta-like [K11220]
map2k7 (111564211): dual specificity mitogen-activated protein kinase kinase 7 isoform X1 [K04431; EC 2.7.12.2]
bpifcl (111564459): bactericidal permeability-increasing protein [K05399]
111564651: dual specificity mitogen-activated protein kinase kinase 6-like [K04433; EC 2.7.12.2]
mapk3 (111565366): mitogen-activated protein kinase 3 [K04371; EC 2.7.11.24]
mapk12b (111565824): mitogen-activated protein kinase 12b [K04441; EC 2.7.11.24]
mapk11 (111565847): mitogen-activated protein kinase 11 [K04441; EC 2.7.11.24]
myd88 (111565947): myeloid differentiation primary response protein MyD88 [K04729]
map3k7 (111566069): mitogen-activated protein kinase kinase kinase 7 isoform X1 [K04427; EC 2.7.11.25]
akt2 (111566093): RAC-beta serine/threonine-protein kinase isoform X1 [K04456; EC 2.7.11.1]
cd40 (111566221): tumor necrosis factor receptor superfamily member 5 isoform X1 [K03160]
ikbke (111566565): inhibitor of nuclear factor kappa-B kinase subunit epsilon [K07211; EC 2.7.11.10]
stat2 (111566617): signal transducer and activator of transcription 2 isoform X1 [K11221]
il12b2 (111566717): interleukin-12 subunit beta [K05425]
pik3r3b (111566758): phosphoinositide-3-kinase, regulatory subunit 3b (gamma) isoform X1 [K02649]
pik3r2 (111566849): phosphatidylinositol 3-kinase regulatory subunit beta [K02649]
mapk14a (111566984): mitogen-activated protein kinase 14A isoform X1 [K04441; EC 2.7.11.24]
il12bb (111567434): interleukin-12 subunit beta [K05425]
111567460: inhibitor of nuclear factor kappa-B kinase subunit alpha-like isoform X1 [K04467; EC 2.7.11.10]
ticam1 (111567655): TIR domain-containing adapter molecule 1 [K05842]
irf5 (111567780): interferon regulatory factor 5 [K09446]
111567845: interleukin-8-like [K10030]
111567847: interleukin-8-like [K10030]
map2k2a (111568133): dual specificity mitogen-activated protein kinase kinase 2a [K04369; EC 2.7.12.2]
ripk1l (111568701): receptor-interacting serine/threonine-protein kinase 1 [K02861; EC 2.7.11.1]
111569137: phosphatidylinositol 3-kinase regulatory subunit alpha-like isoform X1 [K02649]
tirap (111569196): toll/interleukin-1 receptor domain-containing adapter protein [K05403]
ctss1 (111569218): cathepsin S, ortholog 1 isoform X1 [K01371; EC 3.4.22.38]
mapk9 (111569535): mitogen-activated protein kinase 9 isoform X1 [K04440; EC 2.7.11.24]
pik3cb (111569702): phosphatidylinositol 4,5-bisphosphate 3-kinase catalytic subunit beta isoform [K00922; EC 2.7.1.153]
irak4 (111569910): interleukin-1 receptor-associated kinase 4 [K04733; EC 2.7.11.1]
akt1 (111570511): RAC-alpha serine/threonine-protein kinase [K04456; EC 2.7.11.1]
111570784: interferon a3-like [K05414]
111570786: interferon a3-like [K05414]
traf6 (111571002): TNF receptor-associated factor 6 [K03175; EC 2.3.2.27]
map3k8 (111571049): mitogen-activated protein kinase kinase kinase 8 [K04415; EC 2.7.11.25]
ctsk (111571631): cathepsin K [K01371; EC 3.4.22.38]
tlr18 (111571645): toll-like receptor 18 [K10159]
tlr1 (111572155): toll-like receptor 1 [K05398]
map2k2b (111572311): dual specificity mitogen-activated protein kinase kinase 2b [K04369; EC 2.7.12.2]
stat1a (111572427): signal transducer and activator of transcription 1a isoform X4 [K11220]
map2k4b (111572496): dual specificity mitogen-activated protein kinase kinase 4b isoform X1 [K04430; EC 2.7.12.2]
mapk13 (111572700): mitogen-activated protein kinase 13 [K04441; EC 2.7.11.24]
zmp:0000001127 (111572772): interleukin-12 subunit alpha [K05406]
map2k1 (111573164): dual specificity mitogen-activated protein kinase kinase 1 isoform X1 [K04368; EC 2.7.12.2]
pik3cd (111573373): phosphatidylinositol 4,5-bisphosphate 3-kinase catalytic subunit delta isoform [K00922; EC 2.7.1.153]
111573943: phosphatidylinositol 3-kinase regulatory subunit gamma-like [K02649]
tlr9 (111574392): toll-like receptor 9 [K05404]
fosaa (111574573): protein c-Fos isoform X1 [K04379]
tyk2 (111574819): non-receptor tyrosine-protein kinase TYK2 [K11219; EC 2.7.10.2]
map2k4a (111574864): dual specificity mitogen-activated protein kinase kinase 4a isoform X1 [K04430; EC 2.7.12.2]
tnfa (111575173): tumor necrosis factor a (TNF superfamily, member 2) [K03156]
rac1 (111575366): ras-related C3 botulinum toxin substrate 1 [K04392]
mapk10 (111575648): mitogen-activated protein kinase 10 isoform X1 [K04440; EC 2.7.11.24]
111576185: ras-related C3 botulinum toxin substrate 1-like [K04392]
traf3 (111576450): TNF receptor-associated factor 3 [K03174]
tbk1 (111576738): serine/threonine-protein kinase TBK1 [K05410; EC 2.7.11.10]
ikbkb (111577292): inhibitor of nuclear factor kappa-B kinase subunit beta [K07209; EC 2.7.11.10]
mapk8a (111577431): mitogen-activated protein kinase 8 isoform X1 [K04440; EC 2.7.11.24]
jun (111577530): transcription factor AP-1 isoform X1 [K04448]
111577551: NF-kappa-B inhibitor alpha-like [K04734]
tab1 (111577584): TGF-beta-activated kinase 1 and MAP3K7-binding protein 1 isoform X1 [K04403]
tab2 (111578164): TGF-beta-activated kinase 1 and MAP3K7-binding protein 2 isoform X1 [K04404]
mapk1 (111578326): mitogen-activated protein kinase 1 [K04371; EC 2.7.11.24]
tnfb (111579085): tumor necrosis factor b (TNF superfamily, member 2) [K03156]
111580213: interleukin-8-like [K10030]
111580399: interleukin-1 beta-like [K04519]
akt3a (111581166): RAC-gamma serine/threonine-protein kinase [K04456; EC 2.7.11.1]
111581409: inhibitor of nuclear factor kappa-B kinase subunit alpha-like isoform X1 [K04467; EC 2.7.11.10]
111581473: phosphatidylinositol 4,5-bisphosphate 3-kinase catalytic subunit alpha isoform [K00922; EC 2.7.1.153]
akt3b (111581655): RAC-gamma serine/threonine-protein kinase [K04456; EC 2.7.11.1]
nfkbiab (111581711): nuclear factor of kappa light polypeptide gene enhancer in B-cells inhibitor, alpha b [K04734]
ikbkg (111582017): NF-kappa-B essential modulator isoform X1 [K07210]
jak1 (111582047): tyrosine-protein kinase JAK1 [K11217; EC 2.7.10.2]
mapk8b (111582355): mitogen-activated protein kinase 8 isoform X1 [K04440; EC 2.7.11.24]
pik3r1 (111582380): phosphatidylinositol 3-kinase regulatory subunit alpha isoform X1 [K02649]
rela (111582710): transcription factor p65 isoform X1 [K04735]
tlr3 (111582915): toll-like receptor 3 isoform X1 [K05401]
111583367: proto-oncogene c-Fos-like isoform X1 [K04379]
111583368: proto-oncogene c-Fos-like [K04379]
111583413: toll-like receptor 8 [K10170]
tlr7 (111583414): toll-like receptor 7 [K05404]
fadd (111583532): protein FADD [K02373]
111583634: toll-like receptor 1 [K10169]
nfkb1 (111583748): nuclear factor NF-kappa-B p105 subunit isoform X1 [K02580]
111583887: interleukin-1 beta-like [K04519]
irf7 (111584372): interferon regulatory factor 7 [K09447]
111584424: RAC-beta serine/threonine-protein kinase-like [K04456; EC 2.7.11.1]
irf3 (111584600): interferon regulatory factor 3 isoform X2 [K05411]
tnfrsf18 (111584762): tumor necrosis factor receptor superfamily member 18 [K03160]
map2k6 (111585477): dual specificity mitogen-activated protein kinase kinase 6 [K04433; EC 2.7.12.2]
irak1 (111585594): interleukin-1 receptor-associated kinase 1 isoform X1 [K04730; EC 2.7.11.1]
zgc:158659 (111586024): phosphatidylinositol 4,5-bisphosphate 3-kinase catalytic subunit alpha isoform [K00922; EC 2.7.1.153]
casp10 (111586360): caspase-8 [K04398; EC 3.4.22.61]
tollip (111586437): toll-interacting protein [K05402]
tlr2 (111586854): toll-like receptor 2 isoform X1 [K10159]
zgc:171775 (111586917): STKc_p38 domain-containing protein [K04441; EC 2.7.11.24]
111587052: phosphatidylinositol 3-kinase regulatory subunit gamma-like [K02649]
111587627: transcription factor Jun [K04448]
111587724: platelet factor 4-like [K10030]
mapk14b (111587875): mitogen-activated protein kinase 14B isoform X1 [K04441; EC 2.7.11.24]
il12ba (111588038): interleukin 12Ba isoform X1 [K05425]
111588089: caspase-8-like [K04398; EC 3.4.22.61]
casp8 (111588095): caspase-8 [K04398; EC 3.4.22.61]
111588107: caspase-8-like [K04398; EC 3.4.22.61]
111588460: interferon alpha/beta receptor 2-like [K05131]
111588464: phosphatidylinositol 4,5-bisphosphate 3-kinase catalytic subunit alpha isoform-like [K00922; EC 2.7.1.153]
111588622: interferon alpha/beta receptor 2-like isoform X3 [K05131]
mapk12a (111589175): mitogen-activated protein kinase 12 isoform X1 [K04441; EC 2.7.11.24]
129348407: RAC-gamma serine\/threonine-protein kinase-like [K04456; EC 2.7.11.1]

[Related pathways]
MAPK signaling pathway; Cytokine-cytokine receptor interaction; Ubiquitin mediated proteolysis; Apoptosis
